Pyridoxal phosphate biosynthesis in Actinobacillus suis ATCC 33415

Genome GCF_000739435.1 (Gammaproteobacteria); 6 of 8 orthologous groups present.

- PdxB, 4-phosphoerythronate dehydrogenase (COG1052; EC 1.1.1.290): ASU1_RS06805 (WP_014992039.1, 331 aa), ASU1_RS11595 (WP_015674533.1, 316 aa)
- dxs, Deoxyxylulose-5-phosphate synthase (COG1154; EC 2.2.1.7): ASU1_RS06195 (WP_014991927.1, 617 aa)
- pdxK, Pyridoxal/pyridoxine/pyridoxamine kinase (COG2240; EC 2.7.1.35): ASU1_RS08905 (WP_015674053.1, 286 aa)
- pdxH, Pyridoxine/pyridoxamine 5'-phosphate oxidase (COG0259; EC 1.4.3.5): ASU1_RS11445 (WP_015674504.1, 209 aa)
- SNZ1, Pyridoxal 5'-phosphate synthase subunit PdxS (COG0214; EC 4.3.3.6): ASU1_RS04015 (WP_014991575.1, 295 aa)
- SNZ2, Pyridoxal 5'-phosphate synthase subunit PdxT (glutamine amidotransferase) (COG0311; EC 4.3.3.6): ASU1_RS04010 (WP_014991574.1, 191 aa)
Not found in this genome: pdxA (COG1995), pdxJ (COG0854)
